Pathway: Glycerophospholipid metabolism - Mycobacterium saskatchewanense
KEGG pathway msak00564
Organism: Mycobacterium saskatchewanense (Prokaryotes > Bacteria > Actinomycetota > Mycobacterium)
Derived from the reference map by orthology, which does not show that the pathway is active here.
Class: Metabolism > Lipid metabolism

[Phosphatidylethanolamine (PE) biosynthesis, PA => PS => PE (module M00093, complete in this genome)]
1) Phosphatidate => CDP-diacylglycerol. CTP + Phosphatidate <=> Diphosphate + CDP-diacylglycerol (R01799, EC 2.7.7.41). Catalysed by phosphatidate cytidylyltransferase: cdsA (MSAS_54140).
2) CDP-diacylglycerol => Phosphatidylserine. CDP-diacylglycerol + L-Serine <=> CMP + Phosphatidylserine (R01800, EC 2.7.8.8). Catalysed by CDP-diacylglycerol---serine O-phosphatidyltransferase: pssA (MSAS_41570).
3) Phosphatidylserine => Phosphatidylethanolamine. Phosphatidylserine <=> Phosphatidylethanolamine + CO2 (R02055, EC 4.1.1.65). Catalysed by phosphatidylserine decarboxylase: psd (MSAS_41580).

[Further reactions]
- 1,2-Diacyl-sn-glycerol => Phosphatidate. ATP + 1,2-Diacyl-sn-glycerol <=> ADP + Phosphatidate (R02240, EC 2.7.1.107). Catalysed by diacylglycerol kinase (ATP): MSAS_12270.
- sn-Glycero-3-phosphocholine => sn-Glycerol 3-phosphate + Choline. sn-Glycero-3-phosphocholine + H2O <=> Choline + sn-Glycerol 3-phosphate (R01030, EC 3.1.4.46). Catalysed by glycerophosphoryl diester phosphodiesterase: MSAS_29310, glpQ1 (MSAS_32820).
- sn-Glycerol 3-phosphate <=> Glycerone phosphate. sn-Glycerol 3-phosphate + NAD+ <=> Glycerone phosphate + NADH + H+ (R00842, EC 1.1.1.94). Catalysed by glycerol-3-phosphate dehydrogenase (NAD(P)+): gpsA (MSAS_53380), gpsA2 (MSAS_42950).
- 1-Acyl-sn-glycerol 3-phosphate => Phosphatidate. Phosphatidate + CoA <=> 1-Acyl-sn-glycerol 3-phosphate + Acyl-CoA (R02241, EC 2.3.1.51). Catalysed by 1-acyl-sn-glycerol-3-phosphate acyltransferase: MSAS_11280.
- sn-Glycerol 3-phosphate <=> Glycerone phosphate. sn-Glycerol 3-phosphate + NADP+ <=> Glycerone phosphate + NADPH + H+ (R00844, EC 1.1.1.94). Catalysed by glycerol-3-phosphate dehydrogenase (NAD(P)+): gpsA, gpsA2.
- sn-Glycerol 3-phosphate <=> Glycerone phosphate. sn-Glycerol 3-phosphate + FAD <=> Glycerone phosphate + FADH2 (R00848, EC 1.1.5.3). Catalysed by glycerol-3-phosphate dehydrogenase: glpD2 (MSAS_47420), glpD1 (MSAS_12240).
- sn-Glycerol 3-phosphate => 1-Acyl-sn-glycerol 3-phosphate. sn-Glycerol 3-phosphate + Acyl-CoA <=> 1-Acyl-sn-glycerol 3-phosphate + CoA (R00851, EC 2.3.1.15). Catalysed by glycerol-3-phosphate O-acyltransferase: plsB1 (MSAS_03380), plsB (MSAS_16940).
- sn-Glycero-3-phosphoethanolamine => Ethanolamine + sn-Glycerol 3-phosphate. sn-Glycero-3-phosphoethanolamine + H2O <=> Ethanolamine + sn-Glycerol 3-phosphate (R01470, EC 3.1.4.46). Catalysed by glycerophosphoryl diester phosphodiesterase: MSAS_29310, glpQ1.
- CDP-diacylglycerol => Phosphatidylglycerophosphate. CDP-diacylglycerol + sn-Glycerol 3-phosphate <=> CMP + Phosphatidylglycerophosphate (R01801, EC 2.7.8.5). Catalysed by CDP-diacylglycerol---glycerol-3-phosphate 3-phosphatidyltransferase: pgsA2_2 (MSAS_55530).
- CDP-diacylglycerol + Phosphatidylglycerol => Cardiolipin. Phosphatidylglycerol + CDP-diacylglycerol <=> Cardiolipin + CMP (R02030, EC 2.7.8.41). Catalysed by cardiolipin synthase (CMP-forming): pgsA2_1 (MSAS_06980).

[Modules complete in this genome]
- Phosphatidylethanolamine (PE) biosynthesis, PA => PS => PE (M00093)
